L-cysteine biosynthesis in Paenibacillus algorifonticola

Class: Amino-acid biosynthesis. Proteins placed by automatic annotation (unreviewed entries).

Sub-pathway: L-cysteine from L-serine
Step 1 of 2: serine O-acetyltransferase (EC 2.3.1.30). Genes: SAMN04487969_13068 (A0A1I2I7S6)
  L-serine + acetyl-CoA = O-acetyl-L-serine + CoA [RHEA:24560]
Step 2 of 2: cysteine synthase (EC 2.5.1.47). Genes: SAMN04487969_114169 (A0A1I2G795), SAMN04487969_13837 (A0A1I2IM24)
  O-acetyl-L-serine + hydrogen sulfide = L-cysteine + acetate [RHEA:14829]
